8010 (GEMsforTrophicLevels): Beta oxidation of unsaturated fatty acids (n-7) (peroxisomal)
Organism: Esox lucius
8 reactions and 9 genes.

1. HMR_3356, EC 1.3.3.6
   (13Z)-eicosenoyl-CoA + O2 -> H2O2 + trans,cis-2,13-eicosadienoyl-CoA  (peroxisome)
   Genes: acox1 or acox3

2. HMR_3357, EC 4.2.1.17
   H2O + trans,cis-2,13-eicosadienoyl-CoA -> 3(S)-hydroxy-13-cis-eicosenoyl-CoA  (peroxisome)
   Genes: hadhab and eci2 and ehhadh and eci1

3. HMR_3358, EC 1.1.1.35, 1.1.1.211
   3(S)-hydroxy-13-cis-eicosenoyl-CoA + NAD+ -> 3-oxo-13-cis-eicosenoyl-CoA + H+ + NADH  (peroxisome)
   Genes: acaa1 and ehhadh and hsd17b4

4. HMR_3359, EC 2.3.1.16
   3-oxo-13-cis-eicosenoyl-CoA + CoA -> acetyl-CoA + cis-vaccenoyl-CoA  (peroxisome)
   Genes: acaa1 and myo5b

5. HMR_3360, EC 1.3.3.6
   cis-vaccenoyl-CoA + O2 -> H2O2 + trans,cis-octadeca-2,11-dienoyl-CoA  (peroxisome)
   Genes: acox1 or acox3

6. HMR_3361, EC 4.2.1.17
   H2O + trans,cis-octadeca-2,11-dienoyl-CoA -> (S)-3-hydroxy-11-cis-octadecenoyl-CoA  (peroxisome)
   Genes: hadhab and eci2 and ehhadh and eci1

7. HMR_3362, EC 1.1.1.35, 1.1.1.211
   (S)-3-hydroxy-11-cis-octadecenoyl-CoA + NAD+ -> 3-oxo-11-cis-octadecenoyl-CoA + H+ + NADH  (peroxisome)
   Genes: acaa1 and ehhadh and hsd17b4

8. HMR_3363, EC 2.3.1.16
   3-oxo-11-cis-octadecenoyl-CoA + CoA -> acetyl-CoA + palmitoleoyl-CoA  (peroxisome)
   Genes: acaa1 and myo5b